Organism: Mucilaginibacter oryzae. Proteins placed by automatic annotation (unreviewed entries).

Sub-pathway: D-xylulose 5-phosphate from L-arabinose (bacterial route)
Step 1 of 3: L-arabinose isomerase (EC 5.3.1.4). Genes: araA (LX99_01023, A0A316HHA4)
  beta-L-arabinopyranose = L-ribulose [RHEA:14821]

Pathway: L-arabinose degradation via L-ribulose (carbohydrate degradation) in Mucilaginibacter oryzae.
